A KEGG organism pathway
Organism: Parabacteroides sp. CT06 (Prokaryotes > Bacteria > Bacteroidota > Parabacteroides)
The steps and any description are KEGG's general ones. This genome's genes are matched to them by orthology.

## Reaction sequence 1 (genes listed for only part of it)
1) D-Glyceraldehyde 3-phosphate + Pyruvate <=> 1-Deoxy-D-xylulose 5-phosphate. Pyruvate + D-Glyceraldehyde 3-phosphate <=> 1-Deoxy-D-xylulose 5-phosphate + CO2 (R05636, EC 2.2.1.7). Catalysed by 1-deoxy-D-xylulose-5-phosphate synthase: dxs (CI960_19540).
2) 1-Deoxy-D-xylulose 5-phosphate => 2-C-Methyl-D-erythritol 4-phosphate. 2-C-Methyl-D-erythritol 4-phosphate + NADP+ <=> 1-Deoxy-D-xylulose 5-phosphate + NADPH + H+ (R05688, EC 1.1.1.267). Catalysed by 1-deoxy-D-xylulose-5-phosphate reductoisomerase: CI960_12605.
3) 2-C-Methyl-D-erythritol 4-phosphate => 4-(Cytidine 5'-diphospho)-2-C-methyl-D-erythritol. 2-C-Methyl-D-erythritol 4-phosphate + CTP <=> 4-(Cytidine 5'-diphospho)-2-C-methyl-D-erythritol + Diphosphate (R05633, EC 2.7.7.60). Catalysed by 2-C-methyl-D-erythritol 4-phosphate cytidylyltransferase: CI960_19735.
4) 4-(Cytidine 5'-diphospho)-2-C-methyl-D-erythritol => 2-Phospho-4-(cytidine 5'-diphospho)-2-C-methyl-D-erythritol. 4-(Cytidine 5'-diphospho)-2-C-methyl-D-erythritol + ATP <=> 2-Phospho-4-(cytidine 5'-diphospho)-2-C-methyl-D-erythritol + ADP (R05634, EC 2.7.1.148). Catalysed by 4-diphosphocytidyl-2-C-methyl-D-erythritol kinase: CI960_07525.
5) 2-Phospho-4-(cytidine 5'-diphospho)-2-C-methyl-D-erythritol => 2-C-Methyl-D-erythritol 2,4-cyclodiphosphate. 2-Phospho-4-(cytidine 5'-diphospho)-2-C-methyl-D-erythritol <=> 2-C-Methyl-D-erythritol 2,4-cyclodiphosphate + CMP (R05637, EC 4.6.1.12). Catalysed by 2-C-methyl-D-erythritol 2,4-cyclodiphosphate synthase: CI960_19070.
6) 2-C-Methyl-D-erythritol 2,4-cyclodiphosphate => 1-Hydroxy-2-methyl-2-butenyl 4-diphosphate. 2-C-Methyl-D-erythritol 2,4-cyclodiphosphate + 2 Reduced ferredoxin <=> 1-Hydroxy-2-methyl-2-butenyl 4-diphosphate + H2O + 2 Oxidized ferredoxin (R08689, EC 1.17.7.1). Catalysed by (E)-4-hydroxy-3-methylbut-2-enyl-diphosphate synthase: CI960_22125. Alternatively: 1-Hydroxy-2-methyl-2-butenyl 4-diphosphate + H2O + Oxidized flavodoxin <=> 2-C-Methyl-D-erythritol 2,4-cyclodiphosphate + Reduced flavodoxin (R10859, EC 1.17.7.3). Catalysed by (E)-4-hydroxy-3-methylbut-2-enyl-diphosphate synthase: CI960_22125.
7) 1-Hydroxy-2-methyl-2-butenyl 4-diphosphate => Isopentenyl diphosphate. 1-Hydroxy-2-methyl-2-butenyl 4-diphosphate + 2 Reduced ferredoxin + 2 H+ <=> Isopentenyl diphosphate + 2 Oxidized ferredoxin + H2O (R05884, EC 1.17.7.4). Catalysed by 4-hydroxy-3-methylbut-2-en-1-yl diphosphate reductase: CI960_01840.
8) Isopentenyl diphosphate <=> Dimethylallyl diphosphate. Reaction R01123. No gene is listed for this step.

## Reaction sequence 2
1) Dimethylallyl diphosphate + Isopentenyl diphosphate => Geranyl diphosphate. Dimethylallyl diphosphate + Isopentenyl diphosphate <=> Diphosphate + Geranyl diphosphate (R01658, EC 2.5.1.1). Catalysed by geranylgeranyl diphosphate synthase, type II: CI960_01820.
2) Geranyl diphosphate + Isopentenyl diphosphate => trans,trans-Farnesyl diphosphate. Geranyl diphosphate + Isopentenyl diphosphate <=> Diphosphate + trans,trans-Farnesyl diphosphate (R02003, EC 2.5.1.10). Catalysed by geranylgeranyl diphosphate synthase, type II: CI960_01820.
3) trans,trans-Farnesyl diphosphate + Isopentenyl diphosphate => Geranylgeranyl diphosphate. trans,trans-Farnesyl diphosphate + Isopentenyl diphosphate <=> Diphosphate + Geranylgeranyl diphosphate (R02061, EC 2.5.1.29). Catalysed by geranylgeranyl diphosphate synthase, type II: CI960_01820.

## Further reactions
- 1-Hydroxy-2-methyl-2-butenyl 4-diphosphate => Dimethylallyl diphosphate. Dimethylallyl diphosphate + 2 Oxidized ferredoxin + H2O <=> 1-Hydroxy-2-methyl-2-butenyl 4-diphosphate + 2 Reduced ferredoxin + 2 H+ (R08210, EC 1.17.7.4). Catalysed by 4-hydroxy-3-methylbut-2-en-1-yl diphosphate reductase: CI960_01840.
- trans,trans-Farnesyl diphosphate => di-trans,poly-cis-Undecaprenyl diphosphate. trans,trans-Farnesyl diphosphate + 8 Isopentenyl diphosphate <=> di-trans,poly-cis-Undecaprenyl diphosphate + 8 Diphosphate (R06447, EC 2.5.1.31). Catalysed by undecaprenyl diphosphate synthase: CI960_01645.
- trans,trans-Farnesyl diphosphate => all-trans-Octaprenyl diphosphate. trans,trans-Farnesyl diphosphate + 5 Isopentenyl diphosphate <=> all-trans-Octaprenyl diphosphate + 5 Diphosphate (R09248, EC 2.5.1.90). Catalysed by octaprenyl-diphosphate synthase: CI960_21090.

## Compounds on the reference map, across all species
Pyruvate; Acetyl-CoA; D-Glyceraldehyde 3-phosphate; Isopentenyl diphosphate; Dimethylallyl diphosphate; Acetoacetyl-CoA; Geranyl diphosphate; Geranylgeranyl diphosphate; (S)-3-Hydroxy-3-methylglutaryl-CoA; (R)-Mevalonate; trans,trans-Farnesyl diphosphate; (R)-5-Phosphomevalonate; (2E,6E)-Farnesol; (R)-5-Diphosphomevalonate; all-trans-Hexaprenyl diphosphate; cis-1,4-Polyisoprene; 2-trans,6-trans-Farnesal; all-trans-Nonaprenyl diphosphate; all-trans-Octaprenyl diphosphate; all-trans-Heptaprenyl diphosphate; all-trans-Pentaprenyl diphosphate; Protein C-terminal S-farnesyl-L-cysteine; di-trans,poly-cis-Undecaprenyl diphosphate; Protein C-terminal S-farnesyl-L-cysteine methyl ester; Phytyl diphosphate; ditrans,polycis-Polyprenyl diphosphate; Polyprenol; 2-C-Methyl-D-erythritol 4-phosphate; 4-(Cytidine 5'-diphospho)-2-C-methyl-D-erythritol; 2-Phospho-4-(cytidine 5'-diphospho)-2-C-methyl-D-erythritol; 1-Deoxy-D-xylulose 5-phosphate; 2-C-Methyl-D-erythritol 2,4-cyclodiphosphate; 1-Hydroxy-2-methyl-2-butenyl 4-diphosphate; Isoprene; 2-cis,6-trans-Farnesyl diphosphate; all-trans-Decaprenyl diphosphate; trans,octacis-Decaprenyl diphosphate; Farnesylcysteine; 2-cis,6-cis-Farnesyl diphosphate; tritrans,heptacis-Undecaprenyl diphosphate; trans,polycis-Polyprenyl diphosphate; S-Farnesyl protein; trans,trans-Farnesyl phosphate; Isopentenyl phosphate; (R)-Mevalonate 3-phosphate; (R)-Mevalonate 3,5-bisphosphate; trans-Anhydromevalonate 5-phosphate

The pathway described above: Terpenoid backbone biosynthesis - Parabacteroides sp. CT06
KEGG pathway parc00900
Class: Metabolism > Metabolism of terpenoids and polyketides

Terpenoids, also known as isoprenoids, are a large class of natural products consisting of isoprene (C5) units. There are two biosynthetic pathways, the mevalonate pathway and the non-mevalonate pathway or the MEP/DOXP pathway, for the terpenoid building blocks: isopentenyl diphosphate (IPP) and dimethylallyl diphosphate (DMAPP). The action of prenyltransferases then generates higher-order building blocks: geranyl diphosphate (GPP), farsenyl diphosphate (FPP), and geranylgeranyl diphosphate (GGPP), which are the precursors of monoterpenoids (C10), sesquiterpenoids (C15), and diterpenoids (C20), respectively. Condensation of these building blocks gives rise to the precursors of sterols (C30) and carotenoids (C40). The MEP/DOXP pathway is absent in higher animals and fungi, but in green plants the MEP/DOXP and mevalonate pathways co-exist in separate cellular compartments. The MEP/DOXP pathway, operating in the plastids, is responsible for the formation of essential oil monoterpenes and linalyl acetate, some sesquiterpenes, diterpenes, and carotenoids and phytol. The mevalonate pathway, operating in the cytosol, gives rise to triterpenes, sterols, and most sesquiterpenes.

## Related pathways
- Glycolysis / Gluconeogenesis; Ubiquinone and other terpenoid-quinone biosynthesis; Cysteine and methionine metabolism
